Lipoprotein biosynthesis (diacylglyceryl transfer) in Chryseobacterium nematophagum

Class: Protein modification. Proteins placed by automatic annotation (unreviewed entries).

Member: phosphatidylglycerol--prolipoprotein diacylglyceryl transferase (EC 2.5.1.145). Genes: lgt (D1632_09065, A0A3M7LBU1)
  L-cysteinyl-[prolipoprotein] + a 1,2-diacyl-sn-glycero-3-phospho-(1'-sn-glycerol) = an S-1,2-diacyl-sn-glyceryl-L-cysteinyl-[prolipoprotein] + sn-glycerol 1-phosphate + H(+) [RHEA:56712]
